Organism: Panacibacter ginsenosidivorans Gsoil1550, genome GCF_007971225.1 (Bacteroidota); 10 of 16 orthologous groups of one pathway present.

- RsmA, 16S rRNA A1518 and A1519 N6-dimethyltransferase RsmA/KsgA/DIM1 (COG0030; EC 2.1.1.182): FRZ67_RS09765 (WP_147189370.1, 255 aa)
- RsmB, 16S rRNA C967 or C1407 C5-methylase, RsmB/RsmF family (COG0144; EC 2.1.1.176): FRZ67_RS07740 (WP_225975541.1, 469 aa), FRZ67_RS15610 (WP_147190915.1, 394 aa)
- RsmD, 16S rRNA G966 N2-methylase RsmD (COG0742; EC 2.1.1.171): FRZ67_RS08485 (WP_147189137.1, 184 aa)
- RsmE, 16S rRNA U1498 N3-methylase RsmE (COG1385; EC 2.1.1.193): FRZ67_RS11775 (WP_147189753.1, 233 aa)
- RsmG, 16S rRNA G527 N7-methylase RsmG (COG0357; EC 2.1.1.170): FRZ67_RS08040 (WP_147189054.1, 207 aa)
- RmsH, 16S rRNA C1402 N4-methylase RsmH (COG0275; EC 2.1.1.199): FRZ67_RS16480 (WP_147191238.1, 313 aa)
- RsmI, 16S rRNA C1402 (ribose-2'-O) methylase RsmI (COG0313; EC 2.1.1.198): FRZ67_RS09025 (WP_147189239.1, 229 aa), FRZ67_RS19650 (WP_147192285.1, 239 aa)
- RimM, 16S rRNA maturation factor RimM (COG0806): FRZ67_RS17565 (WP_147191669.1, 173 aa)
- RsuA, 16S rRNA U516 or 23S rRNA U2605 pseudouridylate synthase RsuA (COG1187; EC 5.4.99.19): FRZ67_RS08355 (WP_147189112.1, 377 aa), FRZ67_RS15170 (WP_147190751.1, 195 aa), FRZ67_RS18125 (WP_147191887.1, 202 aa)
- YbeY, 16S rRNA maturation RNase YbeY (COG0319): FRZ67_RS12625 (WP_225975328.1, 175 aa)
Not found in this genome: RsmC (COG2813), IMP4 (COG2136), Nop10 (COG2260), Tsr3 (COG2042), GAR1 (COG3277), RlmE (COG0293)

Pathway or system: 16S rRNA modification.
